Organism: Lotus japonicus
Source: MapMan bin assignment (PLAZA 5.0)

Genes assigned to this bin (1):
- Lj5g0011693

MapMan bin: Nutrient uptake > phosphorus assimilation > phosphate uptake > phosphate transporter trafficking factor (PHF1)
Identifier: 25.3.2.3
Parent bin: Nutrient uptake > phosphorus assimilation > phosphate uptake
